Pathway: Nitrogen metabolism - Lacipirellula limnantheis
KEGG pathway llh00910
Organism: Lacipirellula limnantheis (Prokaryotes > Bacteria > Planctomycetota > Lacipirellula)
Derived from the reference map by orthology, which does not show that the pathway is active here.
Class: Metabolism > Energy metabolism

Dissimilatory nitrate reduction, nitrate => ammonia (module M00530, partly present)
(1) Nitrate <=> Nitrite. Nitrite + Acceptor + H2O <=> Nitrate + Reduced acceptor (R00798, EC 1.7.99.-). Catalysed by assimilatory nitrate reductase catalytic subunit: nasC (I41_09510).
(2) Nitrite => Ammonia. Ammonia + 2 H2O + 6 Ferricytochrome c <=> Nitrite + 6 Ferrocytochrome c + 6 H+ (R05712, EC 1.7.2.2). Catalysed by nitrite reductase (cytochrome c-552): nrfA (I41_09450); cytochrome c nitrite reductase small subunit: nrfH (I41_09460).

Further reactions
Nitric oxide => Nitrous oxide. 2 Nitric oxide + 2 Ferrocytochrome c + 2 H+ <=> Nitrous oxide + 2 Ferricytochrome c + H2O (R00294, EC 1.7.2.5). Catalysed by nitric oxide reductase subunit B: norB (I41_09420).
Ammonia => L-Glutamine. ATP + L-Glutamate + Ammonia <=> ADP + Orthophosphate + L-Glutamine (R00253, EC 6.3.1.2). Catalysed by glutamine synthetase: glnA (I41_04100), glnII (I41_04110).
L-Glutamate <=> Ammonia. L-Glutamate + NAD+ + H2O <=> 2-Oxoglutarate + Ammonia + NADH + H+ (R00243, EC 1.4.1.3). Catalysed by glutamate dehydrogenase (NAD(P)+): gdhA (I41_35090).
L-Glutamate <=> Ammonia. L-Glutamate + NADP+ + H2O <=> 2-Oxoglutarate + Ammonia + NADPH + H+ (R00248, EC 1.4.1.13, 1.4.1.3). Catalysed by glutamate dehydrogenase (NAD(P)+): gdhA; glutamate synthase (NADPH) large chain: gltB_1 (I41_02160); glutamate synthase (NADPH) small chain: gltB_2 (I41_02180).
L-Glutamine => L-Glutamate. 2 L-Glutamate + NADP+ <=> L-Glutamine + 2-Oxoglutarate + NADPH + H+ (R00114, EC 1.4.1.13). Catalysed by glutamate synthase (NADPH) large chain: gltB_1; glutamate synthase (NADPH) small chain: gltB_2.
CO2 => HCO3-. HCO3- + H+ <=> CO2 + H2O (R10092, EC 4.2.1.1). Catalysed by carbonic anhydrase: cynT_1 (I41_12090), cynT_2 (I41_19210), icfA (I41_47450).

Other genes on the map
narT (I41_09470): MFS transporter, NNP family, nitrate/nitrite transporter [K02575]
